AGORA2 Gemmiger formicilis ERR1204047: Ubiquinone and other terpenoid-quinone biosynthesis
Organism: Gemmiger formicilis ERR1204047
14 reactions and 2 genes.
Reactions are grouped by the subsystem they have in other AGORA2 strains.

1. Hydroxybenzoate octaprenyltransferase (HBZOPT), EC 2.5.1.39
   4-hydroxybenzoate + all-trans-Octaprenyl diphosphate → 3-Octaprenyl-4-hydroxybenzoate + Diphosphate  (cytoplasm)

2. Octaprenyl-hydroxybenzoate decarboxylase (OPHBDC), EC 4.1.1.-
   3-Octaprenyl-4-hydroxybenzoate + H+ → 2-Octaprenylphenol + CO2  (cytoplasm)

3. 2-Octaprenylphenol hydroxylase (anaerobic) (OPHHX3)
   2-Octaprenylphenol + 2 ATP + 3 H2O + NAD+ → 2-Octaprenyl-6-hydroxyphenol + 2 ADP + 3 H+ + NADH + 2 phosphate  (cytoplasm)

4. 2-octaprenyl-6-hydroxyphenol methylase (OHPHM), EC 2.1.1.222, 2.1.1.64
   2-Octaprenyl-6-hydroxyphenol + S-Adenosyl-L-methionine → 2-Octaprenyl-6-methoxyphenol + S-Adenosyl-L-homocysteine + H+  (cytoplasm)

5. 2-octaprenyl-6-methoxyphenol hydroxylase (anaerobic) (OMPHHX3), EC 1.14.13.-
   2-Octaprenyl-6-methoxyphenol + 2 ATP + 3 H2O + NAD+ → 2-Octaprenyl-6-methoxy-1,4-benzoquinol + 2 ADP + 3 H+ + NADH + 2 phosphate  (cytoplasm)

6. 2-Octaprenyl-6-methoxy-benzoquinol methylase (OMBZLM), EC 2.1.1.201
   2-Octaprenyl-6-methoxy-1,4-benzoquinol + S-Adenosyl-L-methionine → 2-Octaprenyl-3-methyl-6-methoxy- 1,4-benzoquinol + S-Adenosyl-L-homocysteine + H+  (cytoplasm)

7. 2-Octaprenyl-3-methyl-6-methoxy-1,4-benzoquinol hydroxylase (anaerobic) (OMMBLHX3), EC 1.14.13.-
   2-Octaprenyl-3-methyl-6-methoxy- 1,4-benzoquinol + 2 ATP + 3 H2O + NAD+ → 2-Octaprenyl-3-methyl-5-hydroxy-6-methoxy-1,4-benzoquinol + 2 ADP + 3 H+ + NADH + 2 phosphate  (cytoplasm)

8. 3-Dimethylubiquinonol 3-methyltransferase (DMQMT), EC 2.1.1.64
   2-Octaprenyl-3-methyl-5-hydroxy-6-methoxy-1,4-benzoquinol + S-Adenosyl-L-methionine → S-Adenosyl-L-homocysteine + H+ + Ubiquinol-8  (cytoplasm)

9. S-adenosylmethione:2-demthylmenaquinone methyltransferase (menaquinone 7), reversed (AMMQT7rev), EC 2.1.1.163
   S-Adenosyl-L-homocysteine + H+ + Menaquinone 7 → 2-Demethylmenaquinone 7 + S-Adenosyl-L-methionine  (cytoplasm)

10. 1,4-dihydroxy-2-naphthoate polyprenyltransferase (DHNAOT7), EC 2.5.1.74
   2-Demethylmenaquinone 7 + CO2 + NADH + Diphosphate → 1,4-Dihydroxy-2-naphthoate + all-trans-Heptaprenyl diphosphate + NAD+  (cytoplasm)

11. 1,4-dihydroxy-2-naphthoate octaprenyltransferase (DHNAOT4), EC 2.5.1.74
   1,4-Dihydroxy-2-naphthoate + H+ + all-trans-Octaprenyl diphosphate → 2-Demethylmenaquinol 8 + CO2 + Diphosphate  (cytoplasm)

12. S-adenosylmethione:2-demthylmenaquinole methyltransferase (menaquinone 8) (AMMQLT8), EC 2.1.1.163
   2-Demethylmenaquinol 8 + S-Adenosyl-L-methionine → S-Adenosyl-L-homocysteine + H+ + Menaquinol 8  (cytoplasm)

13. 2-heptaprenyl-1,4-naphthoquinone methyltransferase (EC 2.1.1.163) (PHYQS), EC 2.1.1.-
   S-Adenosyl-L-methionine + Demethylphylloquinone ⇌ S-Adenosyl-L-homocysteine + H+ + phylloquinone  (cytoplasm)
   Genes: ERR1204047.contigs.RAST.CDS.497 or ERR1204047.contigs.RAST.CDS.997 or ERR1204047.contigs.RAST.CDS.497

14. S-adenosylmethione:2-demthylmenaquinone methyltransferase (menaquinone 8) (AMMQT8)
   2-Demethylmenaquinone 8 + S-Adenosyl-L-methionine → S-Adenosyl-L-homocysteine + H+ + Menaquinone 8  (cytoplasm)
   Genes: ERR1204047.contigs.RAST.CDS.497 or ERR1204047.contigs.RAST.CDS.997